Organism: Microdochium bolleyi. Proteins placed by automatic annotation (unreviewed entries).

Sub-pathway: CDP-diacylglycerol from sn-glycerol 3-phosphate
Step 3 of 3: phosphatidate cytidylyltransferase (EC 2.7.7.41). Genes: Micbo1qcDRAFT_14154 (A0A136IVZ9)
  a 1,2-diacyl-sn-glycero-3-phosphate + CTP + H(+) = a CDP-1,2-diacyl-sn-glycerol + diphosphate [RHEA:16229]

Not placed at a step:
Other members. Genes: Micbo1qcDRAFT_166930 (A0A136ITS1)

Pathway: CDP-diacylglycerol biosynthesis (phospholipid metabolism) in Microdochium bolleyi.
